L-valine degradation in Glycine max

Class: Amino-acid degradation. Proteins placed by automatic annotation (unreviewed entries).

Member: 3-hydroxyisobutyrate dehydrogenase (EC 1.1.1.31). Genes: C6TE36, LOC100798272 (I1L0F6), LOC100814043 (K7MB43)
  3-hydroxy-2-methylpropanoate + NAD(+) = 2-methyl-3-oxopropanoate + NADH + H(+) [RHEA:17681]
